UMP biosynthesis via de novo pathway in endosymbiont of Riftia pachyptila (vent Ph05)

Class: Pyrimidine metabolism. Proteins placed by automatic annotation (unreviewed entries).

Sub-pathway: (S)-dihydroorotate from bicarbonate
Step 1 of 3: carbamoyl-phosphate synthase (glutamine-hydrolyzing) (EC 6.3.5.5); carbamoyl-phosphate synthase (ammonia) (EC 6.3.4.16). Genes: carB (Rifp1Sym_bl00110, G2DDB8)
  hydrogencarbonate + L-glutamine + 2 ATP + H2O = carbamoyl phosphate + L-glutamate + 2 ADP + phosphate + 2 H(+) [RHEA:18633]
  hydrogencarbonate + NH4(+) + 2 ATP = carbamoyl phosphate + 2 ADP + phosphate + 2 H(+) [RHEA:18029]
Step 2 of 3: aspartate carbamoyltransferase (EC 2.1.3.2). Genes: pyrB (Rifp1Sym_cb00140, G2DEJ0)
  carbamoyl phosphate + L-aspartate = N-carbamoyl-L-aspartate + phosphate + H(+) [RHEA:20013]
Step 3 of 3: dihydroorotase (EC 3.5.2.3). Genes: pyrC (Rifp1Sym_eb00010, G2DGY4)
  (S)-dihydroorotate + H2O = N-carbamoyl-L-aspartate + H(+) [RHEA:24296]

Sub-pathway: UMP from orotate
Step 1 of 2: orotate phosphoribosyltransferase (EC 2.4.2.10). Genes: pyrE (Rifp1Sym_aq00190, G2DBD0)
  orotidine 5'-phosphate + diphosphate = orotate + 5-phospho-alpha-D-ribose 1-diphosphate [RHEA:10380]
Step 2 of 2: orotidine-5'-phosphate decarboxylase (EC 4.1.1.23). Genes: pyrF (Rifp1Sym_da00120, G2DFY9)
  orotidine 5'-phosphate + H(+) = UMP + CO2 [RHEA:11596]

Not placed at a step:
Member. Genes: pyrD (Rifp1Sym_cl00180, G2DF63)
  (S)-dihydroorotate + A = orotate + AH2 [RHEA:18073]
